D-alanine biosynthesis in Candidatus Entotheonella gemina

Class: Amino-acid biosynthesis. Proteins placed by automatic annotation (unreviewed entries).

Sub-pathway: D-alanine from L-alanine
Step 1 of 1: alanine racemase (EC 5.1.1.1). Genes: ETSY2_13790 (W4M9D6)
  L-alanine = D-alanine [RHEA:20249]
